MapMan bin: Protein biosynthesis > translation initiation > mRNA loading > eIF-iso4F unwinding complex
Species: Arabidopsis thaliana
Database: MapMan bin assignment (Mercator4 X4, Ensembl Plants 39)
Identifier: 17.3.2.4
Parent bin: Protein biosynthesis > translation initiation > mRNA loading
Child terms with annotated genes: Protein biosynthesis > translation initiation > mRNA loading > eIF-iso4F unwinding complex > eIF-iso4E component (1); Protein biosynthesis > translation initiation > mRNA loading > eIF-iso4F unwinding complex > eIF-iso4G component (2)

Protein biosynthesis > translation initiation > mRNA loading > eIF-iso4F unwinding complex > eIF-iso4E component (1):
LSP1

Protein biosynthesis > translation initiation > mRNA loading > eIF-iso4F unwinding complex > eIF-iso4G component (2):
eIFiso4G1, eIFiso4G2
